Oxidative phosphorylation in Psilopogon haemacephalus

Class: Energy metabolism. Proteins placed by automatic annotation (unreviewed entries).

Member: cytochrome-c oxidase (EC 7.1.1.9). Genes: COI (Q58L45)
  4 Fe(II)-[cytochrome c] + O2 + 8 H(+)(in) = 4 Fe(III)-[cytochrome c] + 2 H2O + 4 H(+)(out) [RHEA:11436]
Other members. Genes: Cox5a (PSIHAE_R06178, A0A7K9BQ89), Cox8a (PSIHAE_R07240, A0A7K9BVM9), Cox4i1_0 (PSIHAE_R15244, A0A7K9BZ60), Cox4i1_1 (PSIHAE_R05477, A0A7K9CBX3), Cox7b (PSIHAE_R07586, A0A7K9CE13), Cox6a1 (PSIHAE_R06318, A0A7K9CID8), Cox7c (PSIHAE_R07227, A0A7K9CNH0)
